Base excision repair - Chionomys nivalis (European snow vole)
KEGG pathway cnl03410
Organism: Chionomys nivalis (European snow vole) (Eukaryotes > Animals > Mammals > Rodents)
Projected from a reference pathway through KEGG orthologs, so not all of it need apply to this organism.
Only part of this genome's gene assignments is listed here.
Class: Genetic Information Processing > Replication and repair

Genes:
- Pole (130871007): DNA polymerase epsilon subunit 1 [K02324; EC 2.7.7.7]
- Pole2 (130882427): DNA polymerase epsilon subunit 2 [K02325; EC 2.7.7.7]
- Pole3 (130884123): DNA polymerase epsilon subunit 3 [K02326; EC 2.7.7.7]
- Pold1 (130869011): DNA polymerase delta subunit 1 [K02327; EC 2.7.7.7]
- Pold2 (130875783): DNA polymerase delta subunit 2 [K02328]
- Polb (130862990): DNA polymerase beta [K02330; EC 2.7.7.7, 4.2.99.-]
- Polg (130865049): DNA polymerase gamma 1 [K02332; EC 2.7.7.7]
- Polg2 (130877922): DNA polymerase gamma 2 [K02333]
- Pold3 (130865519): DNA polymerase delta subunit 3 [K03504]
- Pold4 (130880102): DNA polymerase delta subunit 4 [K03505]
- Pole4 (130878806): DNA polymerase epsilon subunit 4 [K03506; EC 2.7.7.7]
- Poll (130880758): DNA polymerase lambda [K03512; EC 2.7.7.7, 4.2.99.-]
- Ung (130871633): uracil-DNA glycosylase [K03648; EC 3.2.2.27]
- Mpg (130877670): DNA-3-methyladenine glycosylase [K03652; EC 3.2.2.21]
- Ogg1 (130873795): N-glycosylase/DNA lyase [K03660; EC 3.2.2.-, 4.2.99.18]
- Fen1 (130879723): flap endonuclease-1 [K04799; EC 3.1.-.-]
- Pcna (130881358): proliferating cell nuclear antigen [K04802]
- Parg (130875102): poly(ADP-ribose) glycohydrolase [K07759; EC 3.2.1.143]
- Pnkp (130868989): bifunctional polynucleotide phosphatase/kinase [K08073; EC 3.1.3.32, 2.7.1.78]
- Neil1 (130873040): endonuclease VIII-like 1 [K10567; EC 3.2.2.-, 4.2.99.18]
- Neil2 (130885033): endonuclease VIII-like 2 [K10568; EC 3.2.2.-, 4.2.99.18]
- Neil3 (130862892): endonuclease VIII-like 3 [K10569; EC 3.2.2.-, 4.2.99.18]
- Lig1 (130864719): DNA ligase 1 [K10747; EC 6.5.1.1, 6.5.1.6, 6.5.1.7]
- Rfc1 (130875368): replication factor C subunit 1 [K10754]
- Rfc4 (130871155): replication factor C subunit 2/4 [K10755]
- Rfc2 (130871191): replication factor C subunit 2/4 [K10755]
- Rfc5 (130870874): replication factor C subunit 3/5 [K10756]
- 130871189: replication factor C subunit 3/5 [K10756]
- Apex1 (130884813): AP endonuclease 1 [K10771; EC 3.1.11.2]
- Nthl1 (130877916): endonuclease III [K10773; EC 3.2.2.-, 4.2.99.18]
- Lig3 (130876837): DNA ligase 3 [K10776; EC 6.5.1.1]
- Parp3 (130873091): protein mono-ADP-ribosyltransferase 3/4 [K10798; EC 2.4.2.-]
- Parp4 (130884980): protein mono-ADP-ribosyltransferase 3/4 [K10798; EC 2.4.2.-]
- Smug1 (130889196): single-strand selective monofunctional uracil DNA glycosylase [K10800; EC 3.2.2.-]
- Mbd4 (130869962): methyl-CpG-binding domain protein 4 [K10801; EC 3.2.2.-]
- Xrcc1 (130869385): DNA-repair protein XRCC1 [K10803]
- Tdp1 (130882441): tyrosyl-DNA phosphodiesterase 1 [K10862; EC 3.1.4.-]
- Aptx (130888221): aprataxin [K10863; EC 3.6.1.70, 3.6.1.71, 3.6.1.72]
- Adprs (130883803): poly(ADP-ribose) glycohydrolase ARH3 [K11687; EC 3.2.1.143]
- Tdg (130866265): thymine-DNA glycosylase [K20813; EC 3.2.2.29]
- 130890512: thymine-DNA glycosylase [K20813; EC 3.2.2.29]
- Parp1 (130874633): poly [ADP-ribose] polymerase 1 [K24070; EC 2.4.2.30]
- Parp2 (130884961): poly [ADP-ribose] polymerase 2 [K28005; EC 2.4.2.30]
